GDP-L-fucose biosynthesis via de novo pathway in Candidatus Nitrospira inopinata

Class: Nucleotide-sugar biosynthesis. Proteins placed by automatic annotation (unreviewed entries).

Sub-pathway: GDP-L-fucose from GDP-alpha-D-mannose
Step 2 of 2: GDP-L-fucose synthase (EC 1.1.1.271). Genes: fcl (NITINOP_3113, A0A0S4KVE8)
  GDP-beta-L-fucose + NADP(+) = GDP-4-dehydro-alpha-D-rhamnose + NADPH + H(+) [RHEA:18885]
